Organism: Triticum dicoccoides
Source: MapMan bin assignment (PLAZA 5.0)

Genes assigned to this bin (58):
- LOC119322920 (zinc finger CCCH domain-containing protein 55-like)
- TRIDC2BG074390
- TRIDC3AG013470
- TRIDC1BG069960
- LOC119365918 (zinc finger CCCH domain-containing protein 30-like)
- LOC119275745 (zinc finger CCCH domain-containing protein 6-like)
- LOC119276126 (zinc finger CCCH domain-containing protein 7-like)
- TRIDC5BG030910
- TRIDC7BG048400
- LOC119356668 (zinc finger CCCH domain-containing protein 31-like)
- TRIDC1BG069950
- LOC119276276 (zinc finger CCCH domain-containing protein 8-like)
- TRIDC3BG018020
- LOC119269496 (zinc finger CCCH domain-containing protein 11)
- LOC119277501 (zinc finger CCCH domain-containing protein 11-like)
- TRIDC4AG055630
- TRIDC5BG025320
- LOC119323697 (zinc finger CCCH domain-containing protein 14-like)
- LOC119329502 (zinc finger CCCH domain-containing protein 13-like)
- TRIDC4AG030390
- TRIDC5BG018910
- TRIDC2AG012130
- LOC119318153 (zinc finger CCCH domain-containing protein 55-like)
- LOC119349889 (uncharacterized LOC119349889)
- TRIDC3BG067780
- TRIDC3AG060020
- TRIDC5AG031190
- LOC119356695 (zinc finger CCCH domain-containing protein 30-like)
- LOC119302322 (zinc finger CCCH domain-containing protein 65-like)
- LOC119361890 (zinc finger CCCH domain-containing protein 24-like)
- TRIDC3AG024940
- LOC119337162 (zinc finger CCCH domain-containing protein 13-like)
- TRIDC4BG019430
- TRIDC5AG029360
- TRIDC6AG023860
- LOC119275736 (zinc finger CCCH domain-containing protein 5-like)
- TRIDC6BG046540
- TRIDC6AG018200
- TRIDC3AG033290
- TRIDC6BG029170
- TRIDC1AG060980
- LOC119267900 (zinc finger CCCH domain-containing protein 5-like)
- TRIDC2BG014870
- LOC119337294 (zinc finger CCCH domain-containing protein 56-like)
- TRIDC6AG039630
- TRIDC2AG035320
- TRIDC6AG023850
- TRIDC3AG033300
- LOC119296362 (putative zinc finger CCCH domain-containing protein 21)
- TRIDC1AG060990
- LOC119318275 (zinc finger CCCH domain-containing protein 18-like)
- LOC119323292 (zinc finger CCCH domain-containing protein 18-like)
- TRIDC6BG024070
- TRIDC1BG006050
- TRIDC5BG032750
- LOC119329682 (zinc finger CCCH domain-containing protein 56-like)
- LOC119285458 (putative zinc finger CCCH domain-containing protein 21)
- TRIDC7AG056000

MapMan bin: RNA biosynthesis > transcriptional regulation > transcription factor (C3H-ZF)
Identifier: 15.5.16
Parent bin: RNA biosynthesis > transcriptional regulation
